Organism: Punica granatum
Source: MapMan bin assignment (PLAZA 5.0)

Genes assigned to this bin (2):
- PGR031G2701
- PGR102G1967

MapMan bin: Protein biosynthesis > ribosome biogenesis > large ribosomal subunit (LSU) > LSU proteome > component RPL31
Identifier: 17.1.2.1.32
Parent bin: Protein biosynthesis > ribosome biogenesis > large ribosomal subunit (LSU) > LSU proteome
